Organism: Subtercola vilae. Proteins placed by automatic annotation (unreviewed entries).

Sub-pathway: ppGpp from GTP
Step 1 of 2: GTP diphosphokinase (EC 2.7.6.5). Genes: D4765_07780 (A0A4T2C1W1)
  GTP + ATP = guanosine 3'-diphosphate 5'-triphosphate + AMP [RHEA:22088]

Pathway: ppGpp biosynthesis (purine metabolism) in Subtercola vilae.
